Organism: Gallus gallus

Ligands in cell-cell communication lists:
- COL11A1: listed by ConnectomeDB2025; inferred from the human pair; PMID 36233024
- COL1A1 (Collagen alpha-1(I) chain): listed by ConnectomeDB2025; inferred from the human pair; PMID 12611880, 9659899, 9659900
- COL1A2 (Collagen alpha-2(I) chain): listed by ConnectomeDB2025; inferred from the human pair; PMID 9659899, 9659900
- COL2A1 (Collagen alpha-1(II) chain (Fragment)): listed by ConnectomeDB2025; inferred from the human pair; PMID 15544808, 17703188, 9659900
- COL3A1 (Collagen alpha-1(III) chain (Fragments)): listed by ConnectomeDB2025; inferred from the human pair; PMID 9659900
- COL4A1: listed by ConnectomeDB2025; inferred from the human pair; PMID 9659900
- COL4A2: listed by ConnectomeDB2025; inferred from the human pair; PMID 9659900
- COL4A3: listed by ConnectomeDB2025; inferred from the human pair; PMID 9659900
- COL4A4: listed by ConnectomeDB2025; inferred from the human pair; PMID 9659900
- COL4A5: listed by ConnectomeDB2025; inferred from the human pair; PMID 9659900
- COL4A6: listed by ConnectomeDB2025; inferred from the human pair; PMID 9659900
- COL5A1: listed by ConnectomeDB2025; inferred from the human pair; PMID 9659900
- COL5A2: listed by ConnectomeDB2025; inferred from the human pair; PMID 9659900

Receptor: DDR2